MapMan bin: Protein homeostasis > ubiquitin-proteasome system > ubiquitin-fold protein deconjugation > ubiquitin deconjugation > UBP deubiquitinase activities > deubiquitinase (UBP24)
Species: Chenopodium quinoa
Database: MapMan bin assignment (PLAZA 5.0)
Identifier: 19.2.3.1.1.9
Parent bin: Protein homeostasis > ubiquitin-proteasome system > ubiquitin-fold protein deconjugation > ubiquitin deconjugation > UBP deubiquitinase activities

Genes assigned to this bin (2):
- LOC110709829 (ubiquitin carboxyl-terminal hydrolase 24-like)
- LOC110724672 (ubiquitin carboxyl-terminal hydrolase 24-like)
